A KEGG organism pathway
Organism: Cyclonatronum proteinivorum (Prokaryotes > Bacteria > Balneolota > Cyclonatronum)
The steps and any description are KEGG's general ones. This genome's genes are matched to them by orthology.

## Reaction sequence 1
1. Propanoyl-CoA => (S)-Methylmalonyl-CoA. ATP + Propanoyl-CoA + HCO3- <=> ADP + Orthophosphate + (S)-Methylmalonyl-CoA (R01859, EC 6.4.1.3). Catalysed by propionyl-CoA carboxylase beta subunit: CYPRO_2697.
2. (S)-Methylmalonyl-CoA <=> (R)-Methylmalonyl-CoA. (R)-Methylmalonyl-CoA <=> (S)-Methylmalonyl-CoA (R02765, EC 5.1.99.1). Catalysed by methylmalonyl-CoA/ethylmalonyl-CoA epimerase: CYPRO_0565.
3. (R)-Methylmalonyl-CoA <=> Succinyl-CoA (R00833, EC 5.4.99.2). Catalysed by methylmalonyl-CoA mutase: CYPRO_0265.

## Further reactions
  Propenoyl-CoA <=> 3-Hydroxypropionyl-CoA. 3-Hydroxypropionyl-CoA <=> Propenoyl-CoA + H2O (R03045, EC 4.2.1.17). Catalysed by 3-hydroxyacyl-CoA dehydrogenase / enoyl-CoA hydratase / 3-hydroxybutyryl-CoA epimerase: CYPRO_0423.
  Propanoyl-CoA <=> Propionyladenylate. Propionyladenylate + CoA <=> AMP + Propanoyl-CoA (R00926, EC 6.2.1.1). Catalysed by acetyl-CoA synthetase: CYPRO_0967, CYPRO_2231.
  Propionyladenylate <=> Propanoate. ATP + Propanoate <=> Diphosphate + Propionyladenylate (R01354, EC 6.2.1.1). Catalysed by acetyl-CoA synthetase: CYPRO_0967, CYPRO_2231.
  Propanoyl phosphate <=> Propanoyl-CoA. Propanoyl-CoA + Orthophosphate <=> Propanoyl phosphate + CoA (R00921, EC 2.3.1.8). Catalysed by phosphate acetyltransferase: CYPRO_1593.
  2-Oxobutanoate <=> Propanoyl-CoA. 2-Oxobutanoate + CoA <=> Propanoyl-CoA + Formate (R06987, EC 2.3.1.54). Catalysed by formate C-acetyltransferase: CYPRO_1135.
  Thiamin diphosphate + 2-Oxobutanoate => 2-(alpha-Hydroxypropyl)thiamine diphosphate. 2-Oxobutanoate + Thiamin diphosphate <=> 2-(alpha-Hydroxypropyl)thiamine diphosphate + CO2 (R10996, EC 1.2.4.4). Catalysed by 2-oxoisovalerate dehydrogenase E1 component: CYPRO_2389, CYPRO_2035.
  2-(alpha-Hydroxypropyl)thiamine diphosphate + Enzyme N6-(lipoyl)lysine <=> Enzyme N6-(S-propyldihydrolipoyl)lysine + Thiamin diphosphate (R10997, EC 1.2.4.4). Catalysed by 2-oxoisovalerate dehydrogenase E1 component: CYPRO_2389, CYPRO_2035.
  Enzyme N6-(dihydrolipoyl)lysine => Enzyme N6-(lipoyl)lysine. Enzyme N6-(dihydrolipoyl)lysine + NAD+ <=> Enzyme N6-(lipoyl)lysine + NADH + H+ (R07618, EC 1.8.1.4). Catalysed by dihydrolipoyl dehydrogenase: CYPRO_0545.
  Propanoate <=> Propanoyl phosphate. ATP + Propanoate <=> ADP + Propanoyl phosphate (R01353, EC 2.7.2.1). Catalysed by acetate kinase: CYPRO_1540.
  Acetyl-CoA => Malonyl-CoA. ATP + Acetyl-CoA + HCO3- <=> ADP + Orthophosphate + Malonyl-CoA (R00742, EC 6.4.1.2). Catalysed by acetyl-CoA carboxylase, biotin carboxylase subunit: CYPRO_1170, CYPRO_2097; acetyl-CoA carboxylase carboxyl transferase subunit alpha: CYPRO_1522; acetyl-CoA carboxylase carboxyl transferase subunit beta: CYPRO_1619; acetyl-CoA carboxylase biotin carboxyl carrier protein: CYPRO_1169.
  Succinate <=> Succinyl-CoA. ATP + Succinate + CoA <=> ADP + Orthophosphate + Succinyl-CoA (R00405, EC 6.2.1.5). Catalysed by succinyl-CoA synthetase alpha subunit: CYPRO_1927; succinyl-CoA synthetase beta subunit: CYPRO_0782.
  Glycerone phosphate => Methylglyoxal. Glycerone phosphate <=> Methylglyoxal + Orthophosphate (R01016, EC 4.2.3.3). Catalysed by methylglyoxal synthase: CYPRO_2577.

Name of this pathway: Propanoate metabolism - Cyclonatronum proteinivorum
KEGG pathway cprv00640
Class: Metabolism > Carbohydrate metabolism
